Organism: Ceratophyllum demersum
Source: MapMan bin assignment (PLAZA 5.0)

Genes assigned to this bin (6):
CDE02G1920, CDE02G4253, CDE02G4428, CDE04G3655, CDE05G1770, CDE09G1006

MapMan bin: Protein modification > phosphorylation > protein serine/threonine phosphatase superfamily > PPM/PP2C Mn/Mg-dependent phosphatase families > clade A phosphatase
Identifier: 18.4.25.2.1
Parent bin: Protein modification > phosphorylation > protein serine/threonine phosphatase superfamily > PPM/PP2C Mn/Mg-dependent phosphatase families
